Gluconeogenesis in Albidovulum denitrificans

Class: Carbohydrate biosynthesis. Proteins placed by automatic annotation (unreviewed entries).

Member: glucose-6-phosphate isomerase (EC 5.3.1.9). Genes: pgi (LX70_00371, A0A2S8SCT3)
  alpha-D-glucose 6-phosphate = beta-D-fructose 6-phosphate [RHEA:11816]
Member: triose-phosphate isomerase (EC 5.3.1.1). Genes: tpiA (LX70_00678, A0A2S8SDD4), LX70_01039 (A0A2S8SEG1)
  D-glyceraldehyde 3-phosphate = dihydroxyacetone phosphate [RHEA:18585]
Member: phosphoenolpyruvate carboxykinase (ATP) (EC 4.1.1.49). Genes: pckA (LX70_03575, A0A2S8S3E4)
  oxaloacetate + ATP = phosphoenolpyruvate + ADP + CO2 [RHEA:18617]
Member: pyruvate carboxylase (EC 6.4.1.1). Genes: LX70_00963 (A0A2S8SEC5)
  hydrogencarbonate + pyruvate + ATP = oxaloacetate + ADP + phosphate + H(+) [RHEA:20844]
